Regulon: Traes_1DS_BB8508CC6 targets (part 3 of 7)
Species: Triticum aestivum
Database: PlantRegMap

Genes with the motif in their promoter, continued:
Traes_1BS_FE41536F4, Traes_1DL_003A549A4, Traes_1DL_05B2D4ED0, Traes_1DL_09CC1A3BF, Traes_1DL_0CDB6989D, Traes_1DL_0FB2012DE, Traes_1DL_14F4067BA, Traes_1DL_195329532, Traes_1DL_1E6C9F9A9, Traes_1DL_264049256, Traes_1DL_269550D96, Traes_1DL_26B94BE9A, Traes_1DL_28092B90E, Traes_1DL_2997D073B, Traes_1DL_2FC3C0384, Traes_1DL_303C43091, Traes_1DL_3140D8325, Traes_1DL_37B18BED3, Traes_1DL_3AFC3A58E, Traes_1DL_3B48C20AC, Traes_1DL_3CAC0BCFB, Traes_1DL_42AF2107B, Traes_1DL_43B7ACD17, Traes_1DL_46C25B511, Traes_1DL_4F703A523,
Traes_1DL_52F745D76, Traes_1DL_541F138FA, Traes_1DL_54D602B04, Traes_1DL_562AB3E5D, Traes_1DL_56B4FAEE9, Traes_1DL_56E8B5A7C, Traes_1DL_56EDD2ADF, Traes_1DL_573E448D6, Traes_1DL_581C5EBEA, Traes_1DL_59919FBAC, Traes_1DL_5C6347C90, Traes_1DL_5CA3F2E9A, Traes_1DL_5E046EFA0, Traes_1DL_5FF5704D9, Traes_1DL_616F3595C, Traes_1DL_6185DEC96, Traes_1DL_65B559D42, Traes_1DL_66A493AA4, Traes_1DL_67E7C6FBD, Traes_1DL_68CDC421E, Traes_1DL_6924314CF, Traes_1DL_69308EF5E, Traes_1DL_6B2D8E6E9, Traes_1DL_6B98104FD, Traes_1DL_6CC9245FE,
Traes_1DL_6ED7A30FD, Traes_1DL_7066DD73B, Traes_1DL_715725157, Traes_1DL_778E550FF, Traes_1DL_7A05BCC83, Traes_1DL_7C23E321A, Traes_1DL_808AF52AC, Traes_1DL_849DCF7F1, Traes_1DL_854FC8EDD, Traes_1DL_8E3221B60, Traes_1DL_941E96412, Traes_1DL_964EBCEA7, Traes_1DL_979108604, Traes_1DL_9942FD49C, Traes_1DL_9CDB63DCB, Traes_1DL_A13A0A18B, Traes_1DL_A2274582B, Traes_1DL_A465B9199, Traes_1DL_AD5307626, Traes_1DL_B72133510, Traes_1DL_BA432D81B, Traes_1DL_BCCDCC4F3, Traes_1DL_BFC8EE998, Traes_1DL_C001C4790, Traes_1DL_C02B22478,
Traes_1DL_C4C0306FA, Traes_1DL_C636C2777, Traes_1DL_C79395C30, Traes_1DL_C811D0CC1, Traes_1DL_D2CB6B44F, Traes_1DL_D3A67D587, Traes_1DL_D849C7741, Traes_1DL_D9BA83221, Traes_1DL_DB75BFD8A, Traes_1DL_DD8D1FAF1, Traes_1DL_E209C2538, Traes_1DL_E425CE2A3, Traes_1DL_E61F08FB6, Traes_1DL_E8307A954, Traes_1DL_E9432F054, Traes_1DL_E95F85C8D, Traes_1DL_E9C4B1178, Traes_1DL_EB8509EBC, Traes_1DL_ECDF5CC23, Traes_1DL_ED171DA70, Traes_1DL_EDA01D0CD, Traes_1DL_EF4406137, Traes_1DL_EFDDF3BAA, Traes_1DL_EFF35D8EA, Traes_1DL_F186D5714,
Traes_1DL_F23E9DAA9, Traes_1DL_F4493E98F, Traes_1DL_F651DD820, Traes_1DL_F81358B83, Traes_1DL_FB125A9AA, Traes_1DL_FB514F75B, Traes_1DL_FB90601E7, Traes_1DL_FF8DD1A1A, Traes_1DS_0006822CC, Traes_1DS_0065FFFFF, Traes_1DS_01116EDC0, Traes_1DS_01DA0A78C, Traes_1DS_03043A8E4, Traes_1DS_04B787525, Traes_1DS_081E8BD85, Traes_1DS_08CFF7DB4, Traes_1DS_0A028B01A, Traes_1DS_0A4757864, Traes_1DS_0A5D16282, Traes_1DS_0AA04DF5D, Traes_1DS_112FD8244, Traes_1DS_1425BB5B2, Traes_1DS_14F4067BA, Traes_1DS_159B4A94E, Traes_1DS_1847DA30E,
Traes_1DS_1A28F75E1, Traes_1DS_23F30242D, Traes_1DS_257B630F0, Traes_1DS_2A6443F45, Traes_1DS_2E1337F52, Traes_1DS_34596D06E, Traes_1DS_346A34A43, Traes_1DS_365934D34, Traes_1DS_3A3B3B993, Traes_1DS_3B7A35CC7, Traes_1DS_3B91A8AF9, Traes_1DS_3D2F70A22, Traes_1DS_3F816B920, Traes_1DS_4059A1EB5, Traes_1DS_41690F527, Traes_1DS_4390275D4, Traes_1DS_4390275D41, Traes_1DS_4486DCDD3, Traes_1DS_46885331E, Traes_1DS_470DA9B46, Traes_1DS_4AE1AE9C8, Traes_1DS_4F9108A5F, Traes_1DS_51F0B3424, Traes_1DS_5373F0292, Traes_1DS_543CC7DC9,
Traes_1DS_54AAC5DC3, Traes_1DS_550739F69, Traes_1DS_554642588, Traes_1DS_55E91A134, Traes_1DS_5834A7E14, Traes_1DS_5A7302FDE, Traes_1DS_5A811304F, Traes_1DS_5CB828A48, Traes_1DS_5D3ACE9A3, Traes_1DS_613C3F516, Traes_1DS_61C0CC739, Traes_1DS_638801C2E, Traes_1DS_63BED826C, Traes_1DS_693F9D22D, Traes_1DS_69AD03EFF, Traes_1DS_69D46C8ED, Traes_1DS_6BB72A9B9, Traes_1DS_6F00F008A, Traes_1DS_70CF1EFF9, Traes_1DS_7184CF9D1, Traes_1DS_71D95F607, Traes_1DS_75204F135, Traes_1DS_77A0B3EF1, Traes_1DS_789E43A29, Traes_1DS_78C10527F,
Traes_1DS_7CE0DF4B4, Traes_1DS_7E4B12E73, Traes_1DS_8221B4947, Traes_1DS_82588CE15, Traes_1DS_839415026, Traes_1DS_847384410, Traes_1DS_84A3B131A, Traes_1DS_84F9F239F, Traes_1DS_85391E592, Traes_1DS_86CA73DA0, Traes_1DS_8781D3C6C, Traes_1DS_88F31E77D, Traes_1DS_89E48DFE21, Traes_1DS_8BCA18CB2, Traes_1DS_8BF71428D, Traes_1DS_9256376AB, Traes_1DS_92D0315C6, Traes_1DS_939CD799B, Traes_1DS_964926308, Traes_1DS_989E741CF, Traes_1DS_9A07D4D2B, Traes_1DS_9D0A687D5, Traes_1DS_9E3C7E2CE, Traes_1DS_9E3C7E2CE1, Traes_1DS_9E9ED97CA,
Traes_1DS_A0CB8AE12, Traes_1DS_A20A4E400, Traes_1DS_A26E0003D, Traes_1DS_A53F7087B, Traes_1DS_AE591F0C1, Traes_1DS_AF1AE931D, Traes_1DS_AF64A1E17, Traes_1DS_B0DFE7887, Traes_1DS_B212BEF3B, Traes_1DS_B212BEF3B1, Traes_1DS_B5F4582B9, Traes_1DS_B74218BA2, Traes_1DS_B76EB7BCD, Traes_1DS_B8077A438, Traes_1DS_B84467B9B, Traes_1DS_BA6D76C7A, Traes_1DS_C0BF6EC40, Traes_1DS_C1D7139D7, Traes_1DS_C62BCA222, Traes_1DS_C96F68E28, Traes_1DS_CB3B01234, Traes_1DS_CC44C30ED, Traes_1DS_CCF821058, Traes_1DS_D636A73CD, Traes_1DS_DACA643E5,
Traes_1DS_DB6D05EE4, Traes_1DS_DCE101DDA, Traes_1DS_E79FE78F6, Traes_1DS_E89ABDAC6, Traes_1DS_EA2AB1859, Traes_1DS_EB3B57A30, Traes_1DS_EEBA94F4D, Traes_1DS_EF905F915, Traes_1DS_F06412EB7, Traes_1DS_F0DB03FEA, Traes_1DS_F0DB03FEA1, Traes_1DS_F1A1BFDA2, Traes_1DS_F50F4FD97, Traes_1DS_F5BFD47AA1, Traes_1DS_F68C7B61E, Traes_1DS_F69AA50CA, Traes_1DS_F6BDFABDF, Traes_1DS_F957D1B2C, Traes_1DS_F9ADC72F6, Traes_1DS_FA495B931, Traes_1DS_FA545CED7, Traes_1DS_FA7FC5C3C, Traes_1DS_FAAF8AEB3, Traes_1DS_FAAF8AEB31, Traes_1DS_FD6D9C488,
Traes_2AL_020E7FD5A, Traes_2AL_027758FFE, Traes_2AL_04F330EDC, Traes_2AL_05D34681A, Traes_2AL_070E500D9, Traes_2AL_070E500D91, Traes_2AL_075635081, Traes_2AL_0784BA198, Traes_2AL_07B1977B8, Traes_2AL_07B5CD2BB, Traes_2AL_093547C61, Traes_2AL_09A85C194, Traes_2AL_09DC3E66B, Traes_2AL_0AD11F7E5, Traes_2AL_0AF914F40, Traes_2AL_0B3C1A553, Traes_2AL_0B490D7DD, Traes_2AL_0C1892F8A, Traes_2AL_0C4E218C4, Traes_2AL_0D5516974, Traes_2AL_0D5FBEE5A1, Traes_2AL_0E1A207DC, Traes_2AL_0EFC246E7, Traes_2AL_0EFC246E71, Traes_2AL_0F528743E,
Traes_2AL_0FD8B0953, Traes_2AL_11703FFF3, Traes_2AL_137D54F9D, Traes_2AL_142C87225, Traes_2AL_14E93E822, Traes_2AL_155A9064C, Traes_2AL_158F8EE88, Traes_2AL_163D42961, Traes_2AL_173CB6D52, Traes_2AL_173CB6D521, Traes_2AL_173FE664B, Traes_2AL_1855F06E3, Traes_2AL_18913037F, Traes_2AL_19401E3F3, Traes_2AL_1A343C510, Traes_2AL_1AD2DDF83, Traes_2AL_1B43EA59E, Traes_2AL_1CD7A8BB8, Traes_2AL_1D09CBA04, Traes_2AL_1DC03057C, Traes_2AL_1E7A00DC5, Traes_2AL_1F6605694, Traes_2AL_1FA49CAC2, Traes_2AL_208CBF7C1, Traes_2AL_23D1B3A66,
Traes_2AL_2655769B3, Traes_2AL_268718845, Traes_2AL_29047429A, Traes_2AL_2925998CB, Traes_2AL_2A42FC052, Traes_2AL_2B32DB242, Traes_2AL_2C4546D2D, Traes_2AL_2CCCF0FE5, Traes_2AL_2CF8D0BCE, Traes_2AL_2ECC27B75, Traes_2AL_30692AE33, Traes_2AL_31566F0BB, Traes_2AL_331BEE365, Traes_2AL_3329B7DF0, Traes_2AL_348024E5D, Traes_2AL_34BE511E9, Traes_2AL_3571FB514, Traes_2AL_365E06C30, Traes_2AL_36E393772, Traes_2AL_37969DF92, Traes_2AL_37C7943DE, Traes_2AL_37DC69E9B, Traes_2AL_3808C9EC7, Traes_2AL_386E06F2D, Traes_2AL_39F789674,
Traes_2AL_3B1D8F110, Traes_2AL_3C8937938, Traes_2AL_3D221F120, Traes_2AL_3D4F33453, Traes_2AL_3E22C39F2, Traes_2AL_3E68A11D9, Traes_2AL_3F9271302, Traes_2AL_3FE5DF00C, Traes_2AL_408A7C38B, Traes_2AL_4199CA92D, Traes_2AL_421E9BA7A, Traes_2AL_449131A4A, Traes_2AL_45601830C, Traes_2AL_4678F671E, Traes_2AL_46BECEDD6, Traes_2AL_46F66BDCE, Traes_2AL_4815AE4AA, Traes_2AL_48CB2E2A7, Traes_2AL_4909F75E6, Traes_2AL_49EBD3D2C, Traes_2AL_4A4D5A471, Traes_2AL_4A554018B, Traes_2AL_4B06CBDD6, Traes_2AL_4B26108B1, Traes_2AL_4B653D002,
Traes_2AL_50129C224, Traes_2AL_503EAEABA, Traes_2AL_503F55E56, Traes_2AL_516BF4B96, Traes_2AL_51B5B5B7A, Traes_2AL_51F2353EC, Traes_2AL_52C4B6996, Traes_2AL_52FFAC556, Traes_2AL_533B673F0, Traes_2AL_53638A8D3, Traes_2AL_53D04A987, Traes_2AL_542E74269, Traes_2AL_54DE21E3F, Traes_2AL_55545E2AD, Traes_2AL_55644CC39, Traes_2AL_56F4960EB, Traes_2AL_58A4A8EC7, Traes_2AL_590A9CD7A, Traes_2AL_5B4F79969, Traes_2AL_5BDE410D1, Traes_2AL_5C33E37B2, Traes_2AL_5C3A826A7, Traes_2AL_5C6928F55, Traes_2AL_5D3D93074, Traes_2AL_5E24D615B,
Traes_2AL_606274E98, Traes_2AL_60C7E8A37, Traes_2AL_60FD1BD31, Traes_2AL_615D6E997, Traes_2AL_62FC0DB01, Traes_2AL_639C0A939, Traes_2AL_665C778FB, Traes_2AL_66E4C5E54, Traes_2AL_6936D7DD0, Traes_2AL_6990211D0, Traes_2AL_69A27C408, Traes_2AL_69BD23C6B, Traes_2AL_69CC92E45, Traes_2AL_6A0320615, Traes_2AL_6A9A5F1CE, Traes_2AL_6AF81B926, Traes_2AL_6DFCCE00A, Traes_2AL_6EB73E52B, Traes_2AL_6ECD0A61A, Traes_2AL_7166BAD57, Traes_2AL_728CADFD3, Traes_2AL_738E44140, Traes_2AL_73C159267, Traes_2AL_747B94B2A, Traes_2AL_74EFA5757,
Traes_2AL_771E5F392, Traes_2AL_77E73EF0F, Traes_2AL_77F3E5201, Traes_2AL_783E45B6F, Traes_2AL_788421D47, Traes_2AL_78EADDBBD, Traes_2AL_7AAD9B6EF, Traes_2AL_7D40B49B7, Traes_2AL_7ECAB2892, Traes_2AL_8123ADD82, Traes_2AL_82A3E86D7, Traes_2AL_83158430E, Traes_2AL_83F958FF1, Traes_2AL_843B443D6, Traes_2AL_85270A404, Traes_2AL_85E115094, Traes_2AL_85E1150941, Traes_2AL_86C48278D, Traes_2AL_87495E830, Traes_2AL_89AA49A58, Traes_2AL_8A030D048, Traes_2AL_8A7050D28, Traes_2AL_8A7BAF255, Traes_2AL_8B0170FAD, Traes_2AL_8BA680798,
Traes_2AL_8C467DFE2, Traes_2AL_8D3123D20, Traes_2AL_8D3A3687D, Traes_2AL_8D891E3E9, Traes_2AL_8DDC25C86, Traes_2AL_8E627FA53, Traes_2AL_8EA6675B7, Traes_2AL_8EB9C1313, Traes_2AL_908818095, Traes_2AL_90DC433FE, Traes_2AL_91A445609, Traes_2AL_91BC4E43D, Traes_2AL_9266378A9, Traes_2AL_937904C9A, Traes_2AL_9389AA77E, Traes_2AL_94BE56A43, Traes_2AL_94F14F198, Traes_2AL_96AB5315A, Traes_2AL_97B92416F, Traes_2AL_99E38D2A7, Traes_2AL_9AB6800DB, Traes_2AL_9BA1F015F, Traes_2AL_9C57AD1EC, Traes_2AL_9F541ABD5, Traes_2AL_A0AFAC287,
Traes_2AL_A1D5C3D71, Traes_2AL_A5D4C703E, Traes_2AL_ABDE8A1E1, Traes_2AL_AD2FECFF6, Traes_2AL_AD5CC7BD0, Traes_2AL_AD6923458, Traes_2AL_AD808B2C4, Traes_2AL_B09BF6D90, Traes_2AL_B1A035DA8, Traes_2AL_B2702445B, Traes_2AL_B36E3E2FB, Traes_2AL_B4C264AB8, Traes_2AL_B58C1991D, Traes_2AL_B58ED6E9C, Traes_2AL_B6FD3BC6C, Traes_2AL_B91DD4BF7, Traes_2AL_B9B2C241E, Traes_2AL_BB532DA7A, Traes_2AL_BC34A144A, Traes_2AL_BC7774554, Traes_2AL_BDB901A49, Traes_2AL_BF4D53AA5, Traes_2AL_C2431A498, Traes_2AL_C2A7FB326, Traes_2AL_C2E96D8E0,
Traes_2AL_C310CE913, Traes_2AL_C4758D6A6, Traes_2AL_C4C77D3C7, Traes_2AL_C4C92DC75, Traes_2AL_C4E4DE15B, Traes_2AL_C4E725422, Traes_2AL_C4FD0F855, Traes_2AL_C5E72A7C5, Traes_2AL_C6241FC7D, Traes_2AL_C69D52D2E, Traes_2AL_C70217249, Traes_2AL_C7319ED3D, Traes_2AL_C7E81A177, Traes_2AL_C80262A4C, Traes_2AL_C81AD8F5E, Traes_2AL_CC6133527, Traes_2AL_CD28AB70E, Traes_2AL_CF5B0260E, Traes_2AL_CF862CF2D, Traes_2AL_D00BA883E, Traes_2AL_D0E9D30CA, Traes_2AL_D2861ED1F, Traes_2AL_D2F064EF5, Traes_2AL_D3B821ADA, Traes_2AL_D3D671F67,
Traes_2AL_D510E73FC, Traes_2AL_D54EE6D3C, Traes_2AL_D57BC54C9, Traes_2AL_D63C93E61, Traes_2AL_D6D12A561, Traes_2AL_D6F695EF9, Traes_2AL_D7375FD3B, Traes_2AL_D7375FD3B1, Traes_2AL_D7BC14E66, Traes_2AL_D8CEA64A5, Traes_2AL_DA4C07116, Traes_2AL_DB34A43DD, Traes_2AL_DB39E5DF0, Traes_2AL_DB4861821, Traes_2AL_DC0BA387B, Traes_2AL_DD40B9C39, Traes_2AL_DDBEAD158, Traes_2AL_DE6894419, Traes_2AL_DF5B4EC41, Traes_2AL_DFCA5917A, Traes_2AL_DFE4C65F6, Traes_2AL_E075D5609, Traes_2AL_E1050558D, Traes_2AL_E1184FA27, Traes_2AL_E27871425,
Traes_2AL_E2A4525EF, Traes_2AL_E2EC4B301, Traes_2AL_E3BA2ABE8, Traes_2AL_E4013AB61, Traes_2AL_E5172BD9D, Traes_2AL_E5FE0C513, Traes_2AL_E6C429BE0, Traes_2AL_E70EB4142, Traes_2AL_E80950527, Traes_2AL_E932E0BE9, Traes_2AL_EC2CE85AC, Traes_2AL_EC9A23F80, Traes_2AL_ED7BE6E83, Traes_2AL_EE6E10222, Traes_2AL_EED22DA86, Traes_2AL_EEE83EFB2, Traes_2AL_EF05D6EF1, Traes_2AL_F1B7B5E4A, Traes_2AL_F1E89334D, Traes_2AL_F21EC0458, Traes_2AL_F26FE4987, Traes_2AL_F2A7A54AF, Traes_2AL_F2DBD9258, Traes_2AL_F5ECBE772, Traes_2AL_F6BA2874C,
Traes_2AL_F73AFACB4, Traes_2AL_F764F6D1E, Traes_2AL_F7662B160, Traes_2AL_F776C8888, Traes_2AL_F9841EC3C, Traes_2AL_FA28A652B, Traes_2AL_FA3E7C60B, Traes_2AL_FB30FBDAA, Traes_2AL_FB92D7385, Traes_2AL_FC6DD1383, Traes_2AL_FD91EC97F, Traes_2AL_FE1C7ECBA1, Traes_2AL_FE3B92343, Traes_2AL_FEA2EFD73, Traes_2AL_FEC6F1D3E, Traes_2AL_FF5CD5AD3, Traes_2AS_006AE7D98, Traes_2AS_03ED0D137, Traes_2AS_06C8A967F, Traes_2AS_084FCA603, Traes_2AS_09457EDD8, Traes_2AS_0AF5E6303, Traes_2AS_0C3C91D16, Traes_2AS_0CDF65B63, Traes_2AS_0F2464DE7,
Traes_2AS_1002418B1, Traes_2AS_105B1A29A, Traes_2AS_12C90EE92, Traes_2AS_131C4C526, Traes_2AS_142DEE1D5, Traes_2AS_14969B8A1, Traes_2AS_14C5EF453, Traes_2AS_14F4067BA, Traes_2AS_15593A369, Traes_2AS_156963109, Traes_2AS_1683BEFD0, Traes_2AS_1723B9EE9, Traes_2AS_174193654, Traes_2AS_19B6321CB, Traes_2AS_1C2174244, Traes_2AS_1DA0B1E24, Traes_2AS_20F7B312E, Traes_2AS_212F7F4ED, Traes_2AS_214CED2FD, Traes_2AS_2193EC16F, Traes_2AS_233163CD5, Traes_2AS_23D6687A8, Traes_2AS_25C93FD29, Traes_2AS_25C93FD291, Traes_2AS_263A5C433,
Traes_2AS_2665FACE9, Traes_2AS_2785FA0B3, Traes_2AS_27CF906B9, Traes_2AS_2836AF501, Traes_2AS_28D176627, Traes_2AS_2980E0300, Traes_2AS_2C198FE96, Traes_2AS_3161D54F8, Traes_2AS_320F991FA, Traes_2AS_3284AE6D6, Traes_2AS_336F93284, Traes_2AS_33FC65871, Traes_2AS_35221AEFC, Traes_2AS_3B7BE6FDC, Traes_2AS_3BC93B2F1, Traes_2AS_3BF2A8742, Traes_2AS_3C5CB1C2C, Traes_2AS_3D20692B8, Traes_2AS_43B4234B7, Traes_2AS_43D77BC22, Traes_2AS_43F1E3236, Traes_2AS_44A499261, Traes_2AS_45A0E50BF, Traes_2AS_46D52F2BB, Traes_2AS_48DA475B0,
Traes_2AS_49C5C9B63, Traes_2AS_49F9C2E5D, Traes_2AS_4E6023A41, Traes_2AS_4F5545ADB, Traes_2AS_50503E5E3, Traes_2AS_5365E168E, Traes_2AS_53BFA14C7, Traes_2AS_546A83229, Traes_2AS_567D55FC11, Traes_2AS_5770B959C, Traes_2AS_59A09FAE0, Traes_2AS_5A81D42F1, Traes_2AS_5A8A369CB, Traes_2AS_5B1902B61, Traes_2AS_607E72B1A, Traes_2AS_60C095C30, Traes_2AS_60D74A465, Traes_2AS_6345FCE27, Traes_2AS_668ADD623, Traes_2AS_67222868A, Traes_2AS_676E60E7F, Traes_2AS_697562C77, Traes_2AS_6B87503C9, Traes_2AS_6CE6AB560, Traes_2AS_6DF275227,
Traes_2AS_71B3134F6, Traes_2AS_721058D41, Traes_2AS_7306CFE12, Traes_2AS_7538F498F, Traes_2AS_7538F498F1, Traes_2AS_7538F498F2, Traes_2AS_77668740F, Traes_2AS_781AFB224, Traes_2AS_79F3911EB, Traes_2AS_7C18F8EF6, Traes_2AS_7C81E1FD9, Traes_2AS_7FA697DCF, Traes_2AS_7FC8A54D5, Traes_2AS_8054C8055, Traes_2AS_812F96267, Traes_2AS_8228ECD84, Traes_2AS_838F9275B, Traes_2AS_8623E1AB9, Traes_2AS_86633353C, Traes_2AS_88D6A69DD, Traes_2AS_8AA970F1F1, Traes_2AS_8E650B00A, Traes_2AS_90DFEE2F7, Traes_2AS_925859C0B, Traes_2AS_92B1A5E02,
Traes_2AS_95B272DDE, Traes_2AS_9AE4073B0, Traes_2AS_9D40BC062, Traes_2AS_9D9DF9411, Traes_2AS_A18A69CB0, Traes_2AS_A4BAAEE05, Traes_2AS_A9B96E2B9, Traes_2AS_ABB7A97FA, Traes_2AS_AC17174B3, Traes_2AS_AC5CB934C, Traes_2AS_AFE52A9F8, Traes_2AS_B1012274C, Traes_2AS_B1012274C1, Traes_2AS_B1F888C12, Traes_2AS_B365561A9, Traes_2AS_B3DED4CA7, Traes_2AS_B3E558048, Traes_2AS_B7C8408BF, Traes_2AS_B7F0117A8, Traes_2AS_B8622D527, Traes_2AS_BD1970140, Traes_2AS_BEA212D85, Traes_2AS_BF75E5439, Traes_2AS_C169C7717, Traes_2AS_C2A953FC4,
Traes_2AS_C4FD8E351, Traes_2AS_C6EE01E7C, Traes_2AS_C80D3AD0F, Traes_2AS_CA03A6099, Traes_2AS_CA08B5437, Traes_2AS_CA4B6857D, Traes_2AS_CA60ED676, Traes_2AS_CA6749B61, Traes_2AS_CBF2D98D1, Traes_2AS_CC66CC1C7, Traes_2AS_CF051DEB9, Traes_2AS_CF8E99C5D, Traes_2AS_D262DF086, Traes_2AS_D3B877D1C, Traes_2AS_D5901488D, Traes_2AS_D73FDCD95, Traes_2AS_DDDAF2E70, Traes_2AS_DEC213280, Traes_2AS_DEFD5468C, Traes_2AS_DFD99D0BC, Traes_2AS_E0DBA9478, Traes_2AS_E1C5E1CF3, Traes_2AS_E20B03FCA, Traes_2AS_E2A0A6F1B, Traes_2AS_E2FE3E78B,
Traes_2AS_E457DA21E, Traes_2AS_E5BEE3F4A, Traes_2AS_E6E3B4B88, Traes_2AS_E6EB3AD7D, Traes_2AS_E714D8C86, Traes_2AS_E77AB4BD1, Traes_2AS_E82A7163B, Traes_2AS_EB431B6B5, Traes_2AS_EC7E6EAF0, Traes_2AS_ECE7AB0F6, Traes_2AS_EF22A8DBC, Traes_2AS_F13E5E013, Traes_2AS_F30070610, Traes_2AS_F47C86B84, Traes_2AS_F4E40451C, Traes_2AS_F55AA664F, Traes_2AS_F56764D58, Traes_2AS_F7EAB086C, Traes_2AS_FBE27F6F3, Traes_2AS_FD2772F5D, Traes_2AS_FE1AB0118, Traes_2AS_FE61E91CF, Traes_2AS_FF57D422C, Traes_2BL_004C94397, Traes_2BL_00A5A1BF2,
Traes_2BL_00AE7566B, Traes_2BL_00DCFB102, Traes_2BL_00FB84B16, Traes_2BL_01B6E9C54, Traes_2BL_01C1AD93A, Traes_2BL_037BE3FB7, Traes_2BL_038AD2792, Traes_2BL_04558346B, Traes_2BL_04FAB4405, Traes_2BL_051AAAA05, Traes_2BL_052C01E80, Traes_2BL_05B652B96, Traes_2BL_068034A6D, Traes_2BL_07A7E8861, Traes_2BL_082F3D318, Traes_2BL_082F3D3181, Traes_2BL_088F3C674, Traes_2BL_08C80B015, Traes_2BL_09098E11D, Traes_2BL_0A9EBAF42, Traes_2BL_0B592F58E, Traes_2BL_0E1E397A8, Traes_2BL_0E26156C9, Traes_2BL_0F18ED637, Traes_2BL_1134DDCF1,
Traes_2BL_11A295DD8, Traes_2BL_125F8B0EA, Traes_2BL_12EC0A32D, Traes_2BL_15E6FB482, Traes_2BL_16BE5361C, Traes_2BL_16E291BC4, Traes_2BL_181134445, Traes_2BL_1A28DC63E, Traes_2BL_1A30E0FF8, Traes_2BL_1A87D8FE3, Traes_2BL_1C6F53F3D, Traes_2BL_1C9C425E7, Traes_2BL_1D1937EF1, Traes_2BL_1D4409288, Traes_2BL_1D5114C19, Traes_2BL_1D68D06FF, Traes_2BL_1DDA04B3E, Traes_2BL_1E0940508, Traes_2BL_1E6422363, Traes_2BL_1E7B7A8CA, Traes_2BL_1EBB348CB, Traes_2BL_1EE2E375F, Traes_2BL_1F6F67F99, Traes_2BL_1FAB75B0B, Traes_2BL_206EB7FE8,
Traes_2BL_2141AFC9E, Traes_2BL_21DCC181E, Traes_2BL_23A873816, Traes_2BL_23C161857, Traes_2BL_255DCDBDE, Traes_2BL_25BC0239B, Traes_2BL_2657EE5E2, Traes_2BL_26727A61C, Traes_2BL_269E2CEF3, Traes_2BL_26A883081, Traes_2BL_26CA9BD3B, Traes_2BL_26EEE5400, Traes_2BL_271AB5F84, Traes_2BL_2768AE3B1, Traes_2BL_2A038CE73, Traes_2BL_2AA3BBC9E, Traes_2BL_2BE05F104, Traes_2BL_2C16150A2, Traes_2BL_2C1B04730, Traes_2BL_2C7720367, Traes_2BL_2C93D6642, Traes_2BL_2D2917BF6, Traes_2BL_2DABBD16C, Traes_2BL_2EEE6AEC4, Traes_2BL_2EFC84913,
Traes_2BL_2F6169B78, Traes_2BL_2FA9E1893, Traes_2BL_311F780CC, Traes_2BL_31BA4BD04, Traes_2BL_3221ACD9F, Traes_2BL_32439B4F3, Traes_2BL_3260D2BE8, Traes_2BL_330B3E26C, Traes_2BL_350C6D543, Traes_2BL_3557BA79F, Traes_2BL_356EFF2B9, Traes_2BL_36475AF6B, Traes_2BL_393505A69, Traes_2BL_3A8372A9B, Traes_2BL_3AFF42078, Traes_2BL_3C2184ED4, Traes_2BL_3C4CBA04A, Traes_2BL_3C908C258, Traes_2BL_3DDB1826B, Traes_2BL_3EB1B6A74, Traes_2BL_4009D91881, Traes_2BL_40442CE82, Traes_2BL_4129560DC, Traes_2BL_414099283, Traes_2BL_41F803764,
Traes_2BL_428F2BF75, Traes_2BL_428FAB7F7, Traes_2BL_429364671, Traes_2BL_44AF6C8FD, Traes_2BL_4517FA500, Traes_2BL_453BA2709, Traes_2BL_4611C1667, Traes_2BL_465007C3F, Traes_2BL_480E06A37, Traes_2BL_4973EC9D1, Traes_2BL_4973EC9D11, Traes_2BL_4B3D20D70, Traes_2BL_4D27226C7, Traes_2BL_4DD0E6E3D, Traes_2BL_4DDAB77A8, Traes_2BL_4DE8A07B7, Traes_2BL_4E9192B22, Traes_2BL_4EB81B1DB, Traes_2BL_51F23B677, Traes_2BL_522C7CFD2, Traes_2BL_5252814AB, Traes_2BL_525426474, Traes_2BL_525F94D2C, Traes_2BL_52A703ADE, Traes_2BL_532094CCC,
Traes_2BL_55007EC0A, Traes_2BL_5534E63AB, Traes_2BL_5571ED7E8, Traes_2BL_563FEFA6B, Traes_2BL_56E9F2403, Traes_2BL_577534D2D, Traes_2BL_57A639697, Traes_2BL_5A8247D52, Traes_2BL_5BF020238, Traes_2BL_5D5DCD68E, Traes_2BL_5E868851D, Traes_2BL_5EB8EE6F2, Traes_2BL_5EC87471C, Traes_2BL_5F56B7DAC, Traes_2BL_5FF4AFC6B, Traes_2BL_600226046, Traes_2BL_60C35B2FE, Traes_2BL_60E6E20B0, Traes_2BL_631F0C8BA, Traes_2BL_65E8EEB2F, Traes_2BL_667FBD009, Traes_2BL_68622D93C, Traes_2BL_6867D328E, Traes_2BL_69847FCA6, Traes_2BL_6A1CBAB60,
Traes_2BL_6A6D40B90, Traes_2BL_6A810AF4E, Traes_2BL_6A9EBA685, Traes_2BL_6C005030A, Traes_2BL_6C8FFBC67, Traes_2BL_6CEC0E501, Traes_2BL_6E0B90C7E, Traes_2BL_7041808D3, Traes_2BL_70D90E0A31, Traes_2BL_7100AB5AD, Traes_2BL_72B6D504E, Traes_2BL_739A3AD20, Traes_2BL_73B07FA3B, Traes_2BL_7514768BD, Traes_2BL_752DE4924, Traes_2BL_75FBE2E45, Traes_2BL_76BE4AAF8, Traes_2BL_76FAB7AED, Traes_2BL_7713B3533, Traes_2BL_788421D47, Traes_2BL_7903FE517, Traes_2BL_79412D925, Traes_2BL_7A01C0963, Traes_2BL_7A2863166, Traes_2BL_7AED4E232,
Traes_2BL_7B50D9C87, Traes_2BL_7C0C6FA94, Traes_2BL_7C977F6A4, Traes_2BL_7CCA9A0E1, Traes_2BL_7CCA9A0E11, Traes_2BL_7D03FCD5D, Traes_2BL_7D8F45AF6, Traes_2BL_7D8F45AF61, Traes_2BL_7EEA1B4FF, Traes_2BL_7F44259A3, Traes_2BL_8037A2504, Traes_2BL_80A16ECFD, Traes_2BL_81FAC06A5, Traes_2BL_82AA2A424, Traes_2BL_8339D35AC, Traes_2BL_83CF18165, Traes_2BL_8486EF9E0, Traes_2BL_8528DAC4D, Traes_2BL_854C04C46, Traes_2BL_86DB8964C, Traes_2BL_889340F43, Traes_2BL_8B7902448, Traes_2BL_8BDCCE9F8, Traes_2BL_8C69E82F0, Traes_2BL_8CCB9C88D,
Traes_2BL_8E3548827, Traes_2BL_8E652062B, Traes_2BL_8E669EFE8, Traes_2BL_8F0394CFD, Traes_2BL_8F164996C, Traes_2BL_8F3FAEECB, Traes_2BL_9013488F3, Traes_2BL_939853C70, Traes_2BL_94804DAEE, Traes_2BL_94872CC98, Traes_2BL_94E2CEC46, Traes_2BL_95C9BB90D, Traes_2BL_97E3F86EC, Traes_2BL_98FD69864, Traes_2BL_9A2BFD5E3, Traes_2BL_9CD68F902, Traes_2BL_9D58D3765, Traes_2BL_9EE3A68FD, Traes_2BL_A06E8F248, Traes_2BL_A10C65FC7, Traes_2BL_A15EAEBA6, Traes_2BL_A1A475B0F, Traes_2BL_A38108EC0, Traes_2BL_A50C37710, Traes_2BL_A69F6C5DF,
Traes_2BL_A6BE13EEF, Traes_2BL_A73CD7246, Traes_2BL_A82C980C0, Traes_2BL_A86665F0E, Traes_2BL_A88B1101E, Traes_2BL_A8FA2D24C, Traes_2BL_A9DC549D5, Traes_2BL_AA93EA511, Traes_2BL_AAAF038F3, Traes_2BL_AC15FCA03, Traes_2BL_ACB5BDC4B, Traes_2BL_ADA6E311B, Traes_2BL_ADC8B1888, Traes_2BL_AE397F2E6, Traes_2BL_AF8074DE3, Traes_2BL_B0D669AD9, Traes_2BL_B1B2125A0, Traes_2BL_B1E514D52, Traes_2BL_B27446C50, Traes_2BL_B2812711A, Traes_2BL_B472DE767, Traes_2BL_B57B8018C, Traes_2BL_B595D3ADC, Traes_2BL_B5C354942, Traes_2BL_B64F61BB8,
Traes_2BL_B76CD5C7C, Traes_2BL_B77A3B124, Traes_2BL_B7ADE2DAF, Traes_2BL_B805C339B, Traes_2BL_B8DF5016B, Traes_2BL_BA71DD685, Traes_2BL_BAB26D065, Traes_2BL_BB048A4CD, Traes_2BL_BB8C03CA1, Traes_2BL_BC1EDA50A, Traes_2BL_BCB1B6222, Traes_2BL_BDAA6F188, Traes_2BL_BE75F56F9, Traes_2BL_BFA75D761, Traes_2BL_BFDD17553, Traes_2BL_C0F91895A, Traes_2BL_C13214139, Traes_2BL_C161B1324, Traes_2BL_C1E0FD3CD, Traes_2BL_C2ED2431C, Traes_2BL_C313CAB22, Traes_2BL_C32D30AF6, Traes_2BL_C3DCE6455, Traes_2BL_C4457E395, Traes_2BL_C50B5C5A7,
Traes_2BL_C6263F179, Traes_2BL_C79272274, Traes_2BL_C792722741, Traes_2BL_C81906977, Traes_2BL_C88DA4122, Traes_2BL_C8AFE426E, Traes_2BL_C91DA00E7, Traes_2BL_C94C7EAAF, Traes_2BL_C9BB93552, Traes_2BL_C9F83BF85, Traes_2BL_CA678871E, Traes_2BL_CA7D42FB7, Traes_2BL_CA7E1239C, Traes_2BL_CA9AD042B, Traes_2BL_CABC9CB52, Traes_2BL_CC3C3A617, Traes_2BL_CE6A07E1D, Traes_2BL_D10142FD1, Traes_2BL_D1C92ABC6, Traes_2BL_D1E36C948, Traes_2BL_D2371CD401, Traes_2BL_D2D7B5992, Traes_2BL_D37555A3B, Traes_2BL_D4386368B, Traes_2BL_D4D710281,
Traes_2BL_D6999CBD9, Traes_2BL_D6CBCE888, Traes_2BL_D718E27A9, Traes_2BL_D80441793, Traes_2BL_D8F68C3DC, Traes_2BL_D9809B817, Traes_2BL_D9EA35CA4, Traes_2BL_DA060E328, Traes_2BL_DAA9A4B06, Traes_2BL_DC592ECEE, Traes_2BL_DD37344C5, Traes_2BL_DD9CF6B84, Traes_2BL_DDE4916E6, Traes_2BL_DE41B8E14, Traes_2BL_DEDF6F43D, Traes_2BL_DFC33FBF4, Traes_2BL_E017D35AF, Traes_2BL_E02A83F66, Traes_2BL_E14BABA16, Traes_2BL_E31767B4E, Traes_2BL_E3222439E, Traes_2BL_E491421E5, Traes_2BL_E57C6876A, Traes_2BL_E5C964199, Traes_2BL_E5F6AF3B3,
Traes_2BL_E64A6FB70, Traes_2BL_E794977A3, Traes_2BL_E9D5C5524, Traes_2BL_EB2475141, Traes_2BL_EB51A1B4A, Traes_2BL_EBA73F94F, Traes_2BL_EC520A25A, Traes_2BL_ECE3DE61B, Traes_2BL_ED27D007A, Traes_2BL_EDCA7BB08, Traes_2BL_EE25FF117, Traes_2BL_EF510548D, Traes_2BL_F0E55F48E, Traes_2BL_F130703C9, Traes_2BL_F218041E9, Traes_2BL_F3BDF34C5, Traes_2BL_F4A606767, Traes_2BL_F4B77B28B, Traes_2BL_F5AE2E5B5, Traes_2BL_F7B8967E3, Traes_2BL_F867CF2D2, Traes_2BL_F89F00A2C, Traes_2BL_FA727026F, Traes_2BL_FBE44B7D9, Traes_2BL_FC2924B96,
Traes_2BL_FC8887901, Traes_2BL_FDFB73D87, Traes_2BL_FE4AE6134, Traes_2BL_FE99DAD2C, Traes_2BL_FF95C145D, Traes_2BS_009718F07, Traes_2BS_013BB94E9, Traes_2BS_01B85B617, Traes_2BS_02A1D8B64, Traes_2BS_03D9A89F8, Traes_2BS_047CB59B6, Traes_2BS_05C0FEB08, Traes_2BS_069C173B6, Traes_2BS_06CB46BEF, Traes_2BS_075F12813, Traes_2BS_08D23C368, Traes_2BS_0A58CA8ED, Traes_2BS_0B2869248, Traes_2BS_0B66611A1, Traes_2BS_0BE76CC39, Traes_2BS_0D1935045, Traes_2BS_0D569FC2A, Traes_2BS_0D6AD06DA, Traes_2BS_0DE7A84452, Traes_2BS_0FA5D0B6E,
Traes_2BS_0FC4E2A69, Traes_2BS_100D64F8D, Traes_2BS_11D03D996, Traes_2BS_13A816248, Traes_2BS_15AC2F90A, Traes_2BS_165B1ABD7, Traes_2BS_18158906C, Traes_2BS_18DD07E6B, Traes_2BS_19D8CE70D, Traes_2BS_1C78A6D4C, Traes_2BS_1D7467EEB, Traes_2BS_1E887CFE5, Traes_2BS_1E88E202F, Traes_2BS_23097C174, Traes_2BS_23E094F33, Traes_2BS_2530470BF, Traes_2BS_273971066, Traes_2BS_27D0DFE12, Traes_2BS_28EB7EB86, Traes_2BS_2A2CD501C, Traes_2BS_2A5109E66, Traes_2BS_2A5109E661, Traes_2BS_2B8C24DB7, Traes_2BS_2BAC209EB, Traes_2BS_2BADB9AFD,
Traes_2BS_2DF6D06D5, Traes_2BS_31F130A79, Traes_2BS_3212EB7DF, Traes_2BS_344B59B0F, Traes_2BS_34B294D06, Traes_2BS_3649EFEBE, Traes_2BS_3672CDBBC, Traes_2BS_372400B94, Traes_2BS_3827D0CC3, Traes_2BS_3897EB2E4, Traes_2BS_3A775F5F1, Traes_2BS_3BFB1B956, Traes_2BS_3DFCD0ABC, Traes_2BS_3E1110827, Traes_2BS_3E45E5F03, Traes_2BS_40572FD0B, Traes_2BS_40D276D8D, Traes_2BS_44F785754, Traes_2BS_457A03DD9, Traes_2BS_45831B622, Traes_2BS_46DBCA71E, Traes_2BS_480F818C8, Traes_2BS_482C239EC, Traes_2BS_486CB3314, Traes_2BS_4928CEDAB,
Traes_2BS_4FF4CEA9F, Traes_2BS_508A23092, Traes_2BS_510BCDA5A, Traes_2BS_51E9E0AD1, Traes_2BS_530AC6129, Traes_2BS_539B0CDFE, Traes_2BS_53A96EF41, Traes_2BS_53C925702, Traes_2BS_53F22A555, Traes_2BS_540A7DC0D1, Traes_2BS_55779CEDE, Traes_2BS_57D51731D, Traes_2BS_57E9A713F, Traes_2BS_582108B07, Traes_2BS_59BEBAE71, Traes_2BS_59BEBAE711, Traes_2BS_59F7C51E9, Traes_2BS_5BBDB5FE6, Traes_2BS_5BE42A98E, Traes_2BS_5D4F1CEF7, Traes_2BS_64F2FD5E21, Traes_2BS_65C9C0F08, Traes_2BS_65FBE658B, Traes_2BS_664D1B3CC, Traes_2BS_673C41B38,
Traes_2BS_6940F1F44, Traes_2BS_6AC2691D0, Traes_2BS_6C8F31D65, Traes_2BS_6CC786685, Traes_2BS_6D379DF0C, Traes_2BS_6DB91427E, Traes_2BS_6DCA911CE, Traes_2BS_6DFD98F11, Traes_2BS_6EAAACBDB, Traes_2BS_718E091E0, Traes_2BS_7190FAD1A, Traes_2BS_72421CA2B, Traes_2BS_72421CA2B1, Traes_2BS_72A5D886B, Traes_2BS_747885F4C, Traes_2BS_757213F07, Traes_2BS_7575CBD10, Traes_2BS_7AA0CDF52, Traes_2BS_7AB0ECE23, Traes_2BS_7ADFD4E86, Traes_2BS_7CBF55D5C, Traes_2BS_7E7E33943, Traes_2BS_7F29300C6, Traes_2BS_7F2C6E45A, Traes_2BS_80E866F57
